Organism: Zea mays

Receptors in cell-cell communication lists:
1. A0A317Y3B7: listed by PlantPhoneDB; from orthologs
2. A0A3L6E645: listed by PlantPhoneDB; from orthologs
3. B6SUA0: listed by PlantPhoneDB; from orthologs
4. B6U4D1: listed by PlantPhoneDB; from orthologs
5. LOC103637649: listed by PlantPhoneDB; from orthologs
6. LOC541940: listed by PlantPhoneDB; from orthologs

Ligand: TEL1